XMP biosynthesis via de novo pathway in Chryseobacterium limigenitum

Class: Purine metabolism. Proteins placed by automatic annotation (unreviewed entries).

Sub-pathway: XMP from IMP
Step 1 of 1: IMP dehydrogenase (EC 1.1.1.205). Genes: guaB (SAMN05216324_11223, A0A1K2ITS1)
  IMP + NAD(+) + H2O = XMP + NADH + H(+) [RHEA:11708]
